A KEGG organism pathway
Organism: Kaistia sp. 32K (Prokaryotes > Bacteria > Alphaproteobacteria > Kaistia)
Projected from a reference pathway through KEGG orthologs, so not all of it need apply to this organism.

[Reaction sequence 1 (genes listed for only part of it)]
Step 1: GTP => Formamidopyrimidine nucleoside triphosphate. GTP + H2O <=> Formamidopyrimidine nucleoside triphosphate (R00428, EC 3.5.4.16). Catalysed by GTP cyclohydrolase IA: folE (K32_28100).
Step 2: Formamidopyrimidine nucleoside triphosphate => 2,5-Diaminopyrimidine nucleoside triphosphate. Formamidopyrimidine nucleoside triphosphate + H2O <=> 2,5-Diaminopyrimidine nucleoside triphosphate + Formate (R05046, EC 3.5.4.16). Catalysed by GTP cyclohydrolase IA: folE.
Step 3: 2,5-Diaminopyrimidine nucleoside triphosphate <=> 2,5-Diamino-6-(5'-triphosphoryl-3',4'-trihydroxy-2'-oxopentyl)-amino-4-oxopyrimidine (R05048, EC 3.5.4.16). Catalysed by GTP cyclohydrolase IA: folE.
Step 4: 2,5-Diamino-6-(5'-triphosphoryl-3',4'-trihydroxy-2'-oxopentyl)-amino-4-oxopyrimidine => 7,8-Dihydroneopterin 3'-triphosphate. 7,8-Dihydroneopterin 3'-triphosphate + H2O <=> 2,5-Diamino-6-(5'-triphosphoryl-3',4'-trihydroxy-2'-oxopentyl)-amino-4-oxopyrimidine (R04639, EC 3.5.4.16). Catalysed by GTP cyclohydrolase IA: folE.
Step 5: 7,8-Dihydroneopterin 3'-triphosphate => Dihydroneopterin phosphate. Reaction R04638. No gene is listed for this step.
Step 6: Dihydroneopterin phosphate => 7,8-Dihydroneopterin. Reaction R04621. No gene is listed for this step.
* Alternative to steps 5-6: 7,8-Dihydroneopterin 3'-triphosphate => 7,8-Dihydroneopterin. 7,8-Dihydroneopterin 3'-triphosphate + 3 H2O <=> 7,8-Dihydroneopterin + 3 Orthophosphate (R04620, EC 3.1.3.1). Catalysed by alkaline phosphatase: K32_15350.
Step 7: 7,8-Dihydroneopterin => 6-(Hydroxymethyl)-7,8-dihydropterin. 7,8-Dihydroneopterin <=> Glycolaldehyde + 6-(Hydroxymethyl)-7,8-dihydropterin (R03504, EC 4.1.2.25). Catalysed by 7,8-dihydroneopterin aldolase/epimerase/oxygenase: folB (K32_27100).
Step 8: 6-(Hydroxymethyl)-7,8-dihydropterin => 6-Hydroxymethyl-7,8-dihydropterin diphosphate. ATP + 6-(Hydroxymethyl)-7,8-dihydropterin <=> AMP + 6-Hydroxymethyl-7,8-dihydropterin diphosphate (R03503, EC 2.7.6.3). Catalysed by 2-amino-4-hydroxy-6-hydroxymethyldihydropteridine diphosphokinase: K32_27110.
Step 9: From the product of step 7: 6-(Hydroxymethyl)-7,8-dihydropterin => Dihydropteroate. 6-(Hydroxymethyl)-7,8-dihydropterin + 4-Aminobenzoate <=> Dihydropteroate + H2O (R03066, EC 2.5.1.15). Catalysed by dihydropteroate synthase: K32_27090.
Step 10: From the product of step 8: 6-Hydroxymethyl-7,8-dihydropterin diphosphate => Dihydropteroate. 6-Hydroxymethyl-7,8-dihydropterin diphosphate + 4-Aminobenzoate <=> Diphosphate + Dihydropteroate (R03067, EC 2.5.1.15). Catalysed by dihydropteroate synthase: K32_27090.
Step 11: Dihydropteroate => Dihydrofolate. ATP + Dihydropteroate + L-Glutamate <=> ADP + Orthophosphate + Dihydrofolate (R02237, EC 6.3.2.12, 6.3.2.17). Catalysed by dihydrofolate synthase / folylpolyglutamate synthase: folC (K32_45180).
Step 12: Dihydrofolate <=> Tetrahydrofolate. Tetrahydrofolate + NAD+ <=> Dihydrofolate + NADH + H+ (R00936, EC 1.5.1.3). Catalysed by dihydrofolate reductase: folA (K32_30120). Alternatively: Tetrahydrofolate + NADP+ <=> Dihydrofolate + NADPH + H+ (R00939, EC 1.5.1.3). Catalysed by dihydrofolate reductase: folA.

[Reaction sequence 2]
Step 1: GTP => (8S)-3',8-Cyclo-7,8-dihydroguanosine 5'-triphosphate. GTP + S-Adenosyl-L-methionine + Reduced acceptor <=> (8S)-3',8-Cyclo-7,8-dihydroguanosine 5'-triphosphate + 5'-Deoxyadenosine + L-Methionine + Acceptor (R09394, EC 4.1.99.22). Catalysed by GTP 3',8-cyclase: moaA (K32_23560).
Step 2: (8S)-3',8-Cyclo-7,8-dihydroguanosine 5'-triphosphate => Precursor Z. (8S)-3',8-Cyclo-7,8-dihydroguanosine 5'-triphosphate + H2O <=> Precursor Z + Diphosphate (R11372, EC 4.6.1.17). Catalysed by cyclic pyranopterin monophosphate synthase: moaC (K32_18520).
Step 3: Precursor Z => Molybdopterin. Precursor Z + 2 Thiocarboxy-[sulfur-carrier protein] <=> Molybdopterin + 2 Sulfur-carrier protein (R09395, EC 2.8.1.12). Catalysed by molybdopterin synthase catalytic subunit: K32_15640.
Step 4: Molybdopterin => Adenylated molybdopterin. ATP + Molybdopterin <=> Diphosphate + Adenylated molybdopterin (R09726, EC 2.7.7.75). Catalysed by molybdopterin adenylyltransferase: K32_12370.
Step 5: Adenylated molybdopterin => Molybdoenzyme molybdenum cofactor. Adenylated molybdopterin + Molybdate <=> Molybdoenzyme molybdenum cofactor + AMP + H2O (R09735, EC 2.10.1.1). Catalysed by molybdopterin molybdotransferase: K32_18510.

[Further reactions]
* GTP => 2,5-Diamino-6-(5-phospho-D-ribosylamino)pyrimidin-4(3H)-one. GTP + 4 H2O <=> Formate + 2,5-Diamino-6-(5-phospho-D-ribosylamino)pyrimidin-4(3H)-one + 2 Orthophosphate (R00425, EC 3.5.4.25). Catalysed by 3,4-dihydroxy 2-butanone 4-phosphate synthase / GTP cyclohydrolase II: ribB (K32_02140).
* 7-Cyano-7-carbaguanine => 7-Aminomethyl-7-carbaguanine. 7-Aminomethyl-7-carbaguanine + 2 NADP+ <=> 7-Cyano-7-carbaguanine + 2 NADPH + 2 H+ (R07605, EC 1.7.1.13). Catalysed by 7-cyano-7-deazaguanine reductase: queF (K32_18640).
* 7,8-Dihydroneopterin => 7,8-Dihydroxanthopterin. 7,8-Dihydroneopterin + Oxygen <=> 7,8-Dihydroxanthopterin + Formate + Glycolaldehyde (R11037, EC 1.13.11.81). Catalysed by 7,8-dihydroneopterin aldolase/epimerase/oxygenase: folB.
* 7,8-Dihydroneopterin <=> 7,8-Dihydromonapterin (R11073, EC 5.1.99.8). Catalysed by 7,8-dihydroneopterin aldolase/epimerase/oxygenase: folB.
* Dihydrofolate <=> Folate. Dihydrofolate + NAD+ <=> Folate + NADH + H+ (R02235, EC 1.5.1.3). Catalysed by dihydrofolate reductase: folA.
* Folate => Tetrahydrofolate. Tetrahydrofolate + 2 NAD+ <=> Folate + 2 NADH + 2 H+ (R00937, EC 1.5.1.3). Catalysed by dihydrofolate reductase: folA.
* Tetrahydrofolate <=> THF-L-glutamate. ATP + Tetrahydrofolate + L-Glutamate <=> ADP + Orthophosphate + THF-L-glutamate (R00942, EC 6.3.2.17). Catalysed by dihydrofolate synthase / folylpolyglutamate synthase: folC.
* Folate => Tetrahydrofolate. Tetrahydrofolate + 2 NADP+ <=> Folate + 2 NADPH + 2 H+ (R00940, EC 1.5.1.3). Catalysed by dihydrofolate reductase: folA.
* Dihydrofolate <=> Folate. Dihydrofolate + NADP+ <=> Folate + NADPH + H+ (R02236, EC 1.5.1.3). Catalysed by dihydrofolate reductase: folA.
* 4a-Hydroxytetrahydrobiopterin => Dihydrobiopterin. 4a-Hydroxytetrahydrobiopterin <=> Dihydrobiopterin + H2O (R04734, EC 4.2.1.96). Catalysed by 4a-hydroxytetrahydrobiopterin dehydratase: K32_42800.
* 7,8-Dihydrobiopterin => Tetrahydrobiopterin. Tetrahydrobiopterin + NADP+ <=> 7,8-Dihydrobiopterin + NADPH + H+ (R11765, EC 1.5.1.3). Catalysed by dihydrofolate reductase: folA.
* Molybdoenzyme molybdenum cofactor => Guanylyl molybdenum cofactor. Molybdoenzyme molybdenum cofactor + GTP <=> Guanylyl molybdenum cofactor + Diphosphate (R11581, EC 2.7.7.77). Catalysed by molybdenum cofactor guanylyltransferase: mobA (K32_19130).
* Chorismate => 4-Amino-4-deoxychorismate. Chorismate + L-Glutamine <=> 4-Amino-4-deoxychorismate + L-Glutamate (R01716, EC 2.6.1.85). Catalysed by para-aminobenzoate synthetase / 4-amino-4-deoxychorismate lyase: K32_21270.
* 4-Amino-4-deoxychorismate => 4-Aminobenzoate. 4-Amino-4-deoxychorismate <=> 4-Aminobenzoate + Pyruvate (R05553, EC 4.1.3.38). Catalysed by para-aminobenzoate synthetase / 4-amino-4-deoxychorismate lyase: K32_21270.
* THF-polyglutamate <=> THF-polyglutamate. ATP + THF-polyglutamate(n) + L-Glutamate <=> ADP + Orthophosphate + THF-polyglutamate(n+1) (R04241, EC 6.3.2.17). Catalysed by dihydrofolate synthase / folylpolyglutamate synthase: folC.

The pathway described above: Folate biosynthesis - Kaistia sp. 32K
KEGG pathway kai00790
Class: Metabolism > Metabolism of cofactors and vitamins

[Modules complete in this genome]
* Tetrahydrofolate biosynthesis, GTP => THF (M00126)
* Molybdenum cofactor biosynthesis, GTP => molybdenum cofactor (M00880)
